AGORA2 Clostridium baratii 796 15: Tryptophan metabolism
Organism: Clostridium baratii 796 15
4 reactions and 2 genes.

reaction | equation | compartment | EC | gene rule | PMID
ACACT1r: Acetyl Coenzyme A C-Acetyltransferase | 2 Acetyl-CoA <-> Acetoacetyl-CoA + CoA | cytosol | 2.3.1.9 | A1M12_RS03675 or A1M12_RS03675 | -
TRPS1: tryptophan synthase (indoleglycerol phosphate) | C-(3-Indolyl)-glycerol 3-phosphate + L-serine -> Glyceraldehyde 3-phosphate + H2O + L-tryptophan | cytosol | 4.2.1.20 | unknown gene and A1M12_RS07450 | -
TRPS3r: (1S,2R)-1-C-(indol-3-yl)glycerol 3-phosphate | C-(3-Indolyl)-glycerol 3-phosphate <-> Glyceraldehyde 3-phosphate + Indole | cytosol | 4.2.1.20 | A1M12_RS07450 and unknown gene | -
TRPS2: tryptophan synthase (indole) | Indole + L-serine -> H2O + L-tryptophan | cytosol | 4.2.1.122, 4.2.1.20 | unknown gene and A1M12_RS07450 | -

Genes: A1M12_RS03675, A1M12_RS07450